TRNA-queuosine biosynthesis in Phytopseudomonas argentinensis

Class: tRNA modification. Proteins placed by automatic annotation (unreviewed entries).

Member: preQ1 synthase (EC 1.7.1.13). Genes: queF (SAMN05216602_3612, A0A1I3N4M3)
  7-aminomethyl-7-carbaguanine + 2 NADP(+) = 7-cyano-7-carbaguanine + 2 NADPH + 3 H(+) [RHEA:13409]
Member: tRNA-guanosine(34) preQ1 transglycosylase (EC 2.4.2.29). Genes: tgt (SAMN05216602_0787, A0A1I3HC29)
  7-aminomethyl-7-carbaguanine + guanosine(34) in tRNA = 7-aminomethyl-7-carbaguanosine(34) in tRNA + guanine [RHEA:24104]
Member: S-adenosylmethionine:tRNA ribosyltransferase-isomerase (EC 2.4.99.17). Genes: queA (SAMN05216602_0788, A0A1I3HCE1)
  7-aminomethyl-7-carbaguanosine(34) in tRNA + S-adenosyl-L-methionine = epoxyqueuosine(34) in tRNA + adenine + L-methionine + 2 H(+) [RHEA:32155]
Member: epoxyqueuosine reductase (EC 1.17.99.6). Genes: queG (SAMN05216602_1629, A0A1I3IDB7)
  epoxyqueuosine(34) in tRNA + AH2 = queuosine(34) in tRNA + A + H2O [RHEA:32159]
